Organism: Corynebacterium aquilae DSM 44791. Proteins placed by automatic annotation (unreviewed entries).

Sub-pathway: cob(II)yrinate a,c-diamide from precorrin-2 (aerobic route)
Step 9 of 10: hydrogenobyrinic acid a,c-diamide synthase (glutamine-hydrolyzing) (EC 6.3.5.9). Genes: cobB (CAQU_07735, A0A1L7CGJ0)
  hydrogenobyrinate + 2 L-glutamine + 2 ATP + 2 H2O = hydrogenobyrinate a,c-diamide + 2 L-glutamate + 2 ADP + 2 phosphate + 2 H(+) [RHEA:12544]

Sub-pathway: adenosylcobalamin from cob(II)yrinate a,c-diamide
Step 2 of 7: corrinoid adenosyltransferase (EC 2.5.1.17). Genes: CAQU_10270 (A0A1L7CHP5)
  2 cob(II)yrinate a,c diamide + reduced [electron-transfer flavoprotein] + 2 ATP = 2 adenosylcob(III)yrinate a,c-diamide + 2 triphosphate + oxidized [electron-transfer flavoprotein] + 3 H(+) [RHEA:11528]
  2 cob(II)alamin + reduced [electron-transfer flavoprotein] + 2 ATP = 2 adenosylcob(III)alamin + 2 triphosphate + oxidized [electron-transfer flavoprotein] + 3 H(+) [RHEA:28671]
Step 5 of 7: adenosylcobinamide-phosphate guanylyltransferase (EC 2.7.7.62); adenosylcobinamide kinase (EC 2.7.1.156). Genes: CAQU_08655 (A0A1L7CH24)
  adenosylcob(III)inamide phosphate + GTP + H(+) = adenosylcob(III)inamide-GDP + diphosphate [RHEA:22712]
  adenosylcob(III)inamide + GTP = adenosylcob(III)inamide phosphate + GDP + H(+) [RHEA:15765]
  adenosylcob(III)inamide + ATP = adenosylcob(III)inamide phosphate + ADP + H(+) [RHEA:15769]
Step 7 of 7: adenosylcobinamide-GDP ribazoletransferase (EC 2.7.8.26). Genes: cobS (CAQU_08665, A0A1L7CGZ3)
  alpha-ribazole + adenosylcob(III)inamide-GDP = adenosylcob(III)alamin + GMP + H(+) [RHEA:16049]
  alpha-ribazole 5'-phosphate + adenosylcob(III)inamide-GDP = adenosylcob(III)alamin 5'-phosphate + GMP + H(+) [RHEA:23560]

Not placed at a step:
Other members. Genes: CAQU_06285 (A0A1L7CFU6), CAQU_06290 (A0A1L7CFV6), CAQU_06275 (A0A1L7CFW8), cobH (CAQU_06270, A0A1L7CFX7), CAQU_06295 (A0A1L7CG40), cobD (CAQU_08825, A0A1L7CH54), cbiN (CAQU_10290, A0A1L7CHR8), cbiM (CAQU_10295, A0A1L7CHT3)

Pathway: adenosylcobalamin biosynthesis (cofactor biosynthesis) in Corynebacterium aquilae DSM 44791.
